Purine metabolism - Leadbettera azotonutricia
KEGG pathway taz00230
Organism: Leadbettera azotonutricia (Prokaryotes > Bacteria > Spirochaetota > Leadbettera)
The steps and any description are KEGG's general ones. This genome's genes are matched to them by orthology.
Class: Metabolism > Nucleotide metabolism

[Adenine ribonucleotide biosynthesis, IMP => ADP,ATP (module M00049, complete in this genome)]
1) IMP => N6-(1,2-Dicarboxyethyl)-AMP. GTP + IMP + L-Aspartate <=> GDP + Orthophosphate + N6-(1,2-Dicarboxyethyl)-AMP (R01135, EC 6.3.4.4). Catalysed by adenylosuccinate synthase: purA (TREAZ_1565).
2) N6-(1,2-Dicarboxyethyl)-AMP => AMP. N6-(1,2-Dicarboxyethyl)-AMP <=> Fumarate + AMP (R01083, EC 4.3.2.2). Catalysed by adenylosuccinate lyase: TREAZ_1568.
3) AMP <=> ADP. ATP + AMP <=> 2 ADP (R00127, EC 2.7.4.3). Catalysed by adenylate kinase: TREAZ_1365.
4) ADP <=> ATP. ATP + NDP <=> ADP + Nucleoside triphosphate (R00331, EC 2.7.4.6). Catalysed by nucleoside-diphosphate kinase: TREAZ_2194.

[De novo purine biosynthesis, PRPP + glutamine => IMP (module M00048, partly present)]
1) 5-Phospho-alpha-D-ribose 1-diphosphate + L-Glutamine => 5-Phosphoribosylamine. 5-Phosphoribosylamine + Diphosphate + L-Glutamate <=> L-Glutamine + 5-Phospho-alpha-D-ribose 1-diphosphate + H2O (R01072, EC 2.4.2.14). Catalysed by amidophosphoribosyltransferase: purF (TREAZ_2555).
2) 5-Phosphoribosylamine => 5'-Phosphoribosylglycinamide. ATP + 5-Phosphoribosylamine + Glycine <=> ADP + Orthophosphate + 5'-Phosphoribosylglycinamide (R04144, EC 6.3.4.13). Catalysed by phosphoribosylamine---glycine ligase: purD (TREAZ_2541).
3) 5'-Phosphoribosylglycinamide => 5'-Phosphoribosyl-N-formylglycinamide. 10-Formyltetrahydrofolate + 5'-Phosphoribosylglycinamide <=> Tetrahydrofolate + 5'-Phosphoribosyl-N-formylglycinamide (R04325, EC 2.1.2.2). Catalysed by phosphoribosylglycinamide formyltransferase 1: purN (TREAZ_2543).
4) 5'-Phosphoribosyl-N-formylglycinamide => 2-(Formamido)-N1-(5'-phosphoribosyl)acetamidine. ATP + 5'-Phosphoribosyl-N-formylglycinamide + L-Glutamine + H2O <=> ADP + Orthophosphate + 2-(Formamido)-N1-(5'-phosphoribosyl)acetamidine + L-Glutamate (R04463, EC 6.3.5.3). Catalysed by phosphoribosylformylglycinamidine synthase: TREAZ_2790.
5) 2-(Formamido)-N1-(5'-phosphoribosyl)acetamidine => Aminoimidazole ribotide. ATP + 2-(Formamido)-N1-(5'-phosphoribosyl)acetamidine <=> ADP + Orthophosphate + Aminoimidazole ribotide (R04208, EC 6.3.3.1). Catalysed by phosphoribosylformylglycinamidine cyclo-ligase: purM (TREAZ_2544).
6) Aminoimidazole ribotide => 5-Carboxyamino-1-(5-phospho-D-ribosyl)imidazole. Reaction R07404. No gene is listed for this step.
7) 5-Carboxyamino-1-(5-phospho-D-ribosyl)imidazole <=> 1-(5-Phospho-D-ribosyl)-5-amino-4-imidazolecarboxylate (R07405, EC 5.4.99.18). Catalysed by 5-(carboxyamino)imidazole ribonucleotide mutase: purE (TREAZ_2557).
8) 1-(5-Phospho-D-ribosyl)-5-amino-4-imidazolecarboxylate <=> 1-(5'-Phosphoribosyl)-5-amino-4-(N-succinocarboxamide)-imidazole. ATP + 1-(5-Phospho-D-ribosyl)-5-amino-4-imidazolecarboxylate + L-Aspartate <=> ADP + Orthophosphate + 1-(5'-Phosphoribosyl)-5-amino-4-(N-succinocarboxamide)-imidazole (R04591, EC 6.3.2.6). Catalysed by phosphoribosylaminoimidazole-succinocarboxamide synthase: purC (TREAZ_2556).
9) 1-(5'-Phosphoribosyl)-5-amino-4-(N-succinocarboxamide)-imidazole <=> 1-(5'-Phosphoribosyl)-5-amino-4-imidazolecarboxamide. 1-(5'-Phosphoribosyl)-5-amino-4-(N-succinocarboxamide)-imidazole <=> Fumarate + 1-(5'-Phosphoribosyl)-5-amino-4-imidazolecarboxamide (R04559, EC 4.3.2.2). Catalysed by adenylosuccinate lyase: TREAZ_1568.
10) 1-(5'-Phosphoribosyl)-5-amino-4-imidazolecarboxamide => 1-(5'-Phosphoribosyl)-5-formamido-4-imidazolecarboxamide. 10-Formyltetrahydrofolate + 1-(5'-Phosphoribosyl)-5-amino-4-imidazolecarboxamide <=> Tetrahydrofolate + 1-(5'-Phosphoribosyl)-5-formamido-4-imidazolecarboxamide (R04560, EC 2.1.2.3). Catalysed by phosphoribosylaminoimidazolecarboxamide formyltransferase / IMP cyclohydrolase: purH (TREAZ_2542).
11) 1-(5'-Phosphoribosyl)-5-formamido-4-imidazolecarboxamide <=> IMP. IMP + H2O <=> 1-(5'-Phosphoribosyl)-5-formamido-4-imidazolecarboxamide (R01127, EC 3.5.4.10). Catalysed by phosphoribosylaminoimidazolecarboxamide formyltransferase / IMP cyclohydrolase: purH.

[Guanine ribonucleotide biosynthesis, IMP => GDP,GTP (module M00050, partly present)]
1) IMP => Xanthosine 5'-phosphate. IMP + NAD+ + H2O <=> Xanthosine 5'-phosphate + NADH + H+ (R01130, EC 1.1.1.205). Catalysed by IMP dehydrogenase: guaB (TREAZ_1567).
2) Xanthosine 5'-phosphate => GMP. ATP + Xanthosine 5'-phosphate + Ammonia <=> AMP + Diphosphate + GMP (R01230, EC 6.3.5.2). Catalysed by GMP synthase (glutamine-hydrolysing): TREAZ_1564. Alternatively: ATP + Xanthosine 5'-phosphate + L-Glutamine + H2O <=> AMP + Diphosphate + GMP + L-Glutamate (R01231, EC 6.3.5.2). Catalysed by GMP synthase (glutamine-hydrolysing): TREAZ_1564.
3) GMP <=> GDP. Reaction R00332. No gene is listed for this step.
4) GDP <=> GTP. ATP + GDP <=> ADP + GTP (R00330, EC 2.7.4.6). Catalysed by nucleoside-diphosphate kinase: TREAZ_2194.

[Deoxyribonucleotide biosynthesis, ADP/GDP/CDP/UDP => dATP/dGTP/dCTP/dUTP (module M00053, partly present)]
1) ADP => dADP. dADP + Thioredoxin disulfide + H2O <=> Thioredoxin + ADP (R02017, EC 1.17.4.1). Catalysed by ribonucleoside-diphosphate reductase alpha chain: TREAZ_1519.
2) dADP <=> dATP. ATP + dADP <=> ADP + dATP (R01137, EC 2.7.4.6). Catalysed by nucleoside-diphosphate kinase: TREAZ_2194.
3) New starting compound: GDP => dGDP. dGDP + Thioredoxin disulfide + H2O <=> GDP + Thioredoxin (R02019, EC 1.17.4.1). Catalysed by ribonucleoside-diphosphate reductase alpha chain: TREAZ_1519.
4) dGDP <=> dGTP. ATP + dGDP <=> ADP + dGTP (R01857, EC 2.7.4.6). Catalysed by nucleoside-diphosphate kinase: TREAZ_2194.
5) New starting compound: CDP => dCDP. dCDP + Thioredoxin disulfide + H2O <=> Thioredoxin + CDP (R02024, EC 1.17.4.1). Catalysed by ribonucleoside-diphosphate reductase alpha chain: TREAZ_1519.
6) dCDP => dCTP. ATP + dCDP <=> ADP + dCTP (R02326, EC 2.7.4.6). Catalysed by nucleoside-diphosphate kinase: TREAZ_2194.
7) New starting compound: UDP => dUDP. dUDP + Thioredoxin disulfide + H2O <=> Thioredoxin + UDP (R02018, EC 1.17.4.1). Catalysed by ribonucleoside-diphosphate reductase alpha chain: TREAZ_1519.
8) dUDP => dUTP. ATP + dUDP <=> ADP + dUTP (R02331, EC 2.7.4.6). Catalysed by nucleoside-diphosphate kinase: TREAZ_2194.

[Adenine ribonucleotide degradation, AMP => Urate (module M00958, partly present)]
1) AMP => IMP. Reaction R00181. No gene is listed for this step.
2) IMP => Inosine. IMP + H2O <=> Inosine + Orthophosphate (R01126, EC 3.1.3.5). Catalysed by 5'-nucleotidase: TREAZ_3022; 5'/3'-nucleotidase: surE (TREAZ_0454); 5'-nucleotidase / UDP-sugar diphosphatase: TREAZ_3585.
3) From the substrate of step 1: AMP => Adenosine. AMP + H2O <=> Adenosine + Orthophosphate (R00183, EC 3.1.3.5). Catalysed by 5'-nucleotidase: TREAZ_3022; 5'/3'-nucleotidase: surE; 5'-nucleotidase / UDP-sugar diphosphatase: TREAZ_3585.
4) Adenosine => Inosine. Adenosine + H2O <=> Inosine + Ammonia (R01560, EC 3.5.4.4). Catalysed by purine-nucleoside/S-methyl-5'-thioadenosine phosphorylase / adenosine deaminase: TREAZ_3479.
5) Inosine <=> Hypoxanthine. Inosine + Orthophosphate <=> Hypoxanthine + alpha-D-Ribose 1-phosphate (R01863, EC 2.4.2.1). Catalysed by purine-nucleoside phosphorylase: deoD_2 (TREAZ_2940), deoD_1 (TREAZ_3567); purine-nucleoside/S-methyl-5'-thioadenosine phosphorylase / adenosine deaminase: TREAZ_3479.
6) Hypoxanthine => Xanthine. Reaction R01768 or R01769. No gene is listed for this step.
7) Xanthine => Urate. Reaction R02103 or R02107. No gene is listed for this step.

[Guanine ribonucleotide degradation, GMP => Urate (module M00959, partly present)]
1) GMP => Guanosine. GMP + H2O <=> Guanosine + Orthophosphate (R01227, EC 3.1.3.5). Catalysed by 5'-nucleotidase: TREAZ_3022; 5'/3'-nucleotidase: surE; 5'-nucleotidase / UDP-sugar diphosphatase: TREAZ_3585.
2) Guanosine <=> Guanine. Guanosine + Orthophosphate <=> Guanine + alpha-D-Ribose 1-phosphate (R02147, EC 2.4.2.1). Catalysed by purine-nucleoside phosphorylase: deoD_2, deoD_1; purine-nucleoside/S-methyl-5'-thioadenosine phosphorylase / adenosine deaminase: TREAZ_3479.
3) Guanine => Xanthine. Reaction R01676. No gene is listed for this step.
4) Xanthine => Urate. Reaction R02103 or R02107. No gene is listed for this step.

[Further reactions]
D-Ribose 5-phosphate => 5-Phospho-alpha-D-ribose 1-diphosphate. ATP + D-Ribose 5-phosphate <=> AMP + 5-Phospho-alpha-D-ribose 1-diphosphate (R01049, EC 2.7.6.1). Catalysed by ribose-phosphate pyrophosphokinase: TREAZ_0516, TREAZ_0867.
1-(5'-Phosphoribosyl)-5-amino-4-imidazolecarboxamide <=> 5-Amino-4-imidazolecarboxyamide. 1-(5'-Phosphoribosyl)-5-amino-4-imidazolecarboxamide + Diphosphate <=> 5-Amino-4-imidazolecarboxyamide + 5-Phospho-alpha-D-ribose 1-diphosphate (R04378, EC 2.4.2.7). Catalysed by adenine phosphoribosyltransferase: apt (TREAZ_3466).
Adenine => Hypoxanthine. Adenine + H2O <=> Hypoxanthine + Ammonia (R01244, EC 3.5.4.2). Catalysed by adenine deaminase: ade (TREAZ_1742).
Adenine <=> Deoxyadenosine. Deoxyadenosine + Orthophosphate <=> Adenine + 2-Deoxy-D-ribose 1-phosphate (R02557, EC 2.4.2.1). Catalysed by purine-nucleoside phosphorylase: deoD_2, deoD_1.
dAMP <=> dADP. ATP + dAMP <=> ADP + dADP (R01547, EC 2.7.4.3). Catalysed by adenylate kinase: TREAZ_1365.
dAMP <=> Deoxyadenosine. dAMP + H2O <=> Deoxyadenosine + Orthophosphate (R02088, EC 3.1.3.5). Catalysed by 5'-nucleotidase: TREAZ_3022; 5'/3'-nucleotidase: surE; 5'-nucleotidase / UDP-sugar diphosphatase: TREAZ_3585.
Deoxyinosine <=> Hypoxanthine. Deoxyinosine + Orthophosphate <=> Hypoxanthine + 2-Deoxy-D-ribose 1-phosphate (R02748, EC 2.4.2.1). Catalysed by purine-nucleoside phosphorylase: deoD_2, deoD_1.
AMP <=> Adenine. AMP + Diphosphate <=> Adenine + 5-Phospho-alpha-D-ribose 1-diphosphate (R00190, EC 2.4.2.7). Catalysed by adenine phosphoribosyltransferase: apt.
Adenosine <=> Adenine. Adenosine + Orthophosphate <=> Adenine + alpha-D-Ribose 1-phosphate (R01561, EC 2.4.2.1). Catalysed by purine-nucleoside phosphorylase: deoD_2, deoD_1; purine-nucleoside/S-methyl-5'-thioadenosine phosphorylase / adenosine deaminase: TREAZ_3479.
Xanthosine 5'-phosphate => Xanthosine. Xanthosine 5'-phosphate + H2O <=> Xanthosine + Orthophosphate (R02719, EC 3.1.3.5). Catalysed by 5'-nucleotidase: TREAZ_3022; 5'/3'-nucleotidase: surE; 5'-nucleotidase / UDP-sugar diphosphatase: TREAZ_3585.
Xanthosine <=> Xanthine. Xanthosine + Orthophosphate <=> Xanthine + alpha-D-Ribose 1-phosphate (R02297, EC 2.4.2.1). Catalysed by purine-nucleoside phosphorylase: deoD_2, deoD_1.
ATP => 3',5'-Cyclic AMP. ATP <=> 3',5'-Cyclic AMP + Diphosphate (R00089, EC 4.6.1.1). Catalysed by adenylate cyclase: TREAZ_0233, TREAZ_0448, TREAZ_0451, TREAZ_1153, TREAZ_1959, TREAZ_2174, TREAZ_3316; adenylate cyclase, class 2: TREAZ_0950.
ATP => dATP. ATP + Formate <=> dATP + CO2 + H2O (R11634, EC 1.1.98.6). Catalysed by ribonucleoside-triphosphate reductase (formate): nrdD (TREAZ_0747).
dGTP => dGMP. dGTP + H2O <=> dGMP + Diphosphate (R01855, EC 3.6.1.-). Catalysed by XTP/dITP diphosphohydrolase: rdgB (TREAZ_0155).
dGMP <=> Deoxyguanosine. dGMP + H2O <=> Deoxyguanosine + Orthophosphate (R01968, EC 3.1.3.5). Catalysed by 5'-nucleotidase: TREAZ_3022; 5'/3'-nucleotidase: surE; 5'-nucleotidase / UDP-sugar diphosphatase: TREAZ_3585.
N6-Succino-2-amino-2'-deoxyadenylate => dZMP. N6-Succino-2-amino-2'-deoxyadenylate <=> dZMP + Fumarate (R12851, EC 4.3.2.2). Catalysed by adenylosuccinate lyase: TREAZ_1568.
dZDP => dZTP. dZDP + ATP <=> dZTP + ADP (R12853, EC 2.7.4.6). Catalysed by nucleoside-diphosphate kinase: TREAZ_2194.
Deoxyguanosine <=> Guanine. Deoxyguanosine + Orthophosphate <=> Guanine + 2-Deoxy-D-ribose 1-phosphate (R01969, EC 2.4.2.1). Catalysed by purine-nucleoside phosphorylase: deoD_2, deoD_1.
GTP => Guanosine 3'-diphosphate 5'-triphosphate. ATP + GTP <=> AMP + Guanosine 3'-diphosphate 5'-triphosphate (R00429, EC 2.7.6.5). Catalysed by GTP pyrophosphokinase: TREAZ_1200.
Guanosine 3'-diphosphate 5'-triphosphate <=> Guanosine 3',5'-bis(diphosphate). Guanosine 3'-diphosphate 5'-triphosphate + H2O <=> Guanosine 3',5'-bis(diphosphate) + Orthophosphate (R03409, EC 3.6.1.11, 3.6.1.40). Catalysed by exopolyphosphatase / guanosine-5'-triphosphate,3'-diphosphate pyrophosphatase: TREAZ_1352.
GTP => 3',5'-Cyclic GMP. GTP <=> 3',5'-Cyclic GMP + Diphosphate (R00434, EC 4.6.1.1). Catalysed by adenylate cyclase: TREAZ_0233, TREAZ_0448, TREAZ_0451, TREAZ_1153, TREAZ_1959, TREAZ_2174, TREAZ_3316; adenylate cyclase, class 2: TREAZ_0950.
GTP => dGTP. GTP + Formate <=> dGTP + CO2 + H2O (R11633, EC 1.1.98.6). Catalysed by ribonucleoside-triphosphate reductase (formate): nrdD.
IDP <=> ITP. ATP + IDP <=> ADP + ITP (R00722, EC 2.7.4.6). Catalysed by nucleoside-diphosphate kinase: TREAZ_2194.
ITP => IMP. ITP + H2O <=> IMP + Diphosphate (R00720, EC 3.6.1.66). Catalysed by XTP/dITP diphosphohydrolase: rdgB.
ADP-ribose => D-Ribose 5-phosphate. ADP-ribose + H2O <=> AMP + D-Ribose 5-phosphate (R01054, EC 3.6.1.13, 3.6.1.-). Catalysed by ADP-ribose diphosphatase: TREAZ_1453.
alpha-D-Ribose 1-phosphate <=> D-Ribose 5-phosphate (R01057, EC 5.4.2.2). Catalysed by phosphoglucomutase: TREAZ_0938.
XTP => Xanthosine 5'-phosphate. XTP + H2O <=> Xanthosine 5'-phosphate + Diphosphate (R02720, EC 3.6.1.66). Catalysed by XTP/dITP diphosphohydrolase: rdgB.
dIDP <=> dITP. ATP + dIDP <=> ADP + dITP (R03530, EC 2.7.4.6). Catalysed by nucleoside-diphosphate kinase: TREAZ_2194.
dITP => 2'-Deoxyinosine 5'-phosphate. dITP + H2O <=> 2'-Deoxyinosine 5'-phosphate + Diphosphate (R03531, EC 3.6.1.66). Catalysed by XTP/dITP diphosphohydrolase: rdgB.
2',3'-Cyclic AMP => 3'-AMP. 2',3'-Cyclic AMP + H2O <=> 3'-AMP (R03537, EC 3.1.4.16). Catalysed by 2',3'-cyclic-nucleotide 2'-phosphodiesterase: TREAZ_2454.
3'-AMP => Adenosine. 3'-AMP + H2O <=> Adenosine + Orthophosphate (R01562, EC 3.1.3.6). Catalysed by 5'/3'-nucleotidase: surE.
2',3'-Cyclic GMP => Guanosine 3'-phosphate. 2',3'-Cyclic GMP + H2O <=> Guanosine 3'-phosphate (R05135, EC 3.1.4.16). Catalysed by 2',3'-cyclic-nucleotide 2'-phosphodiesterase: TREAZ_2454.
Guanosine 3'-phosphate => Guanosine. Guanosine 3'-phosphate + H2O <=> Guanosine + Orthophosphate (R02148, EC 3.1.3.6). Catalysed by 5'/3'-nucleotidase: surE.
Sulfate => Adenylyl sulfate. ATP + Sulfate <=> Diphosphate + Adenylyl sulfate (R00529, EC 2.7.7.4). Catalysed by bifunctional enzyme CysN/CysC: TREAZ_1731; sulfate adenylyltransferase subunit 2: TREAZ_1732.
Adenylyl sulfate => 3'-Phosphoadenylyl sulfate. ATP + Adenylyl sulfate <=> ADP + 3'-Phosphoadenylyl sulfate (R00509, EC 2.7.1.25). Catalysed by bifunctional enzyme CysN/CysC: TREAZ_1731.

[Compounds on the reference map, across all species]
ATP; ADP; CO2; Ammonia; AMP; GDP; Glycine; DNA; GTP; RNA; Glyoxylate; 3'-Phosphoadenylyl sulfate; Adenosine 3',5'-bisphosphate; Sulfate; L-Glutamine; ITP; Urea; IDP; D-Ribose 5-phosphate; 5-Phospho-alpha-D-ribose 1-diphosphate; IMP; dATP; GMP; Adenine; Carbamoyl phosphate; dADP; Oxalate; Adenosine; Adenylyl sulfate; Guanine; Hypoxanthine; dGTP; HCO3-; Inosine; ADP-ribose; Deoxyguanosine; dAMP; dGDP; dGMP; Urate; Xanthine; Guanosine; Allantoate; Deoxyadenosine; 3',5'-Cyclic AMP; (S)-Ureidoglycolate; alpha-D-Ribose 1-phosphate; Xanthosine 5'-phosphate; XTP; Oxalureate; 3',5'-Cyclic GMP; Guanosine 3',5'-bis(diphosphate); P1,P4-Bis(5'-adenosyl)tetraphosphate; P1,P4-Bis(5'-guanosyl) tetraphosphate; dIDP; dITP; 3'-AMP; Oxamate; Xanthosine; (S)-Ureidoglycine; (R)(-)-Allantoin; (S)-Allantoin; 2',3'-Cyclic AMP; N-Formiminoglycine; 5-Phosphoribosylamine; Aminoimidazole ribotide; Adenosine tetraphosphate; Inosine 5'-tetraphosphate; N6-(1,2-Dicarboxyethyl)-AMP; 5'-Phosphoribosylglycinamide; 5-Amino-4-imidazolecarboxyamide; 5'-Phosphoribosyl-N-formylglycinamide; P1,P4-Bis(5'-xanthosyl) tetraphosphate; Guanosine 3'-diphosphate 5'-triphosphate; 2-(Formamido)-N1-(5'-phosphoribosyl)acetamidine; 1-(5'-Phosphoribosyl)-5-amino-4-imidazolecarboxamide; 1-(5'-Phosphoribosyl)-5-formamido-4-imidazolecarboxamide; 1-(5-Phospho-D-ribosyl)-5-amino-4-imidazolecarboxylate; 1-(5'-Phosphoribosyl)-5-amino-4-(N-succinocarboxamide)-imidazole; 5-Aminoimidazole; Deoxyinosine; Urate-3-ribonucleoside; 5-Ureido-4-imidazole carboxylate; 5-Amino-4-imidazole carboxylate; Acetyl adenylate; Guanosine 3'-phosphate; 2',3'-Cyclic GMP; Imidazolone; 2'-Deoxyinosine 5'-phosphate; P1,P3-Bis(5'-adenosyl) triphosphate; 5'-Benzoylphosphoadenosine; 5'-Butyrylphosphoinosine; 5-Hydroxyisourate; 5-Hydroxy-2-oxo-4-ureido-2,5-dihydro-1H-imidazole-5-carboxylate; 5-Carboxyamino-1-(5-phospho-D-ribosyl)imidazole; N6-Succino-2-amino-2'-deoxyadenylate; dZMP; dZDP; dZTP; 8-Hydroxyadenine; 2,8-Dihydroxyadenine

[Modules complete in this genome]
Adenine ribonucleotide biosynthesis, IMP => ADP,ATP (M00049)
PRPP biosynthesis, ribose-5P => PRPP (M00005)

[Related pathways]
Pentose phosphate pathway; Arginine biosynthesis; Alanine, aspartate and glutamate metabolism; Glycine, serine and threonine metabolism; Histidine metabolism; Glyoxylate and dicarboxylate metabolism; Thiamine metabolism; Riboflavin metabolism; Folate biosynthesis
